Heme O biosynthesis in Brenneria rubrifaciens

Class: Porphyrin-containing compound metabolism. Proteins placed by automatic annotation (unreviewed entries).

Sub-pathway: heme O from protoheme
Step 1 of 1: heme o synthase (EC 2.5.1.141). Genes: cyoE (EH207_04690, A0A4P8QQT5)
  heme b + (2E,6E)-farnesyl diphosphate + H2O = Fe(II)-heme o + diphosphate [RHEA:28070]
